MapMan bin: Protein biosynthesis > ribosome biogenesis > large ribosomal subunit (LSU) > LSU processome > pre-60S ribosomal subunit nuclear export > NOC export complexes > component NOC1/SWA2
Species: Cucumis sativus
Database: MapMan bin assignment (MapMan store resource 536)
Identifier: 17.1.2.2.2.1.1
Parent bin: Protein biosynthesis > ribosome biogenesis > large ribosomal subunit (LSU) > LSU processome > pre-60S ribosomal subunit nuclear export > NOC export complexes

Genes assigned to this bin (1):
- csav3_7g034120
